Organism: Sedimentibacter zth1, genome GCF_017352195.1 (Tissierellia); 6 of 6 orthologous groups of one pathway present.

- RnfA, Na+-translocating ferredoxin:NAD+ oxidoreductase RNF, RnfA subunit (COG4657; EC 7.2.1.2): JYG23_RS01710 (WP_207236735.1, 191 aa)
- RnfB, Na+-translocating ferredoxin:NAD+ oxidoreductase RNF, RnfB subunit (COG2878; EC 7.2.1.2): JYG23_RS01670 (WP_207236728.1, 420 aa), JYG23_RS01715 (WP_207237918.1, 325 aa), JYG23_RS10945 (WP_207235709.1, 596 aa)
- RnfC, Na+-translocating ferredoxin:NAD+ oxidoreductase  RNF, RnfC subunit (COG4656; EC 7.2.1.2): JYG23_RS00355 (WP_242631600.1, 431 aa), JYG23_RS01690 (WP_207237917.1, 444 aa)
- RnfD, Na+-translocating ferredoxin:NAD+ oxidoreductase  RNF, RnfD subunit (COG4658; EC 7.2.1.2): JYG23_RS01695 (WP_207236732.1, 314 aa)
- RnfE, Na+-translocating ferredoxin:NAD+ oxidoreductase  RNF, RnfE subunit (COG4660; EC 7.2.1.2): JYG23_RS01705 (WP_207236734.1, 199 aa)
- RnfG, Na+-translocating ferredoxin:NAD+ oxidoreductase RNF, RnfG subunit (COG4659; EC 7.2.1.2): JYG23_RS01700 (WP_207236733.1, 196 aa)

Pathway or system: Na+-translocating Fd:NADH oxidoreductase.
